Isopentenyl diphosphate biosynthesis via DXP pathway in Algisphaera agarilytica

Class: Isoprenoid biosynthesis. Proteins placed by automatic annotation (unreviewed entries).

Sub-pathway: isopentenyl diphosphate from 1-deoxy-D-xylulose 5-phosphate
Step 1 of 6: 1-deoxy-D-xylulose-5-phosphate reductoisomerase (EC 1.1.1.267). Genes: dxr (HNQ40_000028, A0A7X0LIW5)
  2-C-methyl-D-erythritol 4-phosphate + NADP(+) = 1-deoxy-D-xylulose 5-phosphate + NADPH + H(+) [RHEA:13717]
Step 3 of 6: 4-(cytidine 5'-diphospho)-2-C-methyl-D-erythritol kinase (EC 2.7.1.148). Genes: ispE (HNQ40_003337, A0A7X0H961)
  4-CDP-2-C-methyl-D-erythritol + ATP = 4-CDP-2-C-methyl-D-erythritol 2-phosphate + ADP + H(+) [RHEA:18437]
Step 4 of 6: 2-C-methyl-D-erythritol 2,4-cyclodiphosphate synthase (EC 4.6.1.12). Genes: ispF (HNQ40_002650, A0A7X0LLF1)
  4-CDP-2-C-methyl-D-erythritol 2-phosphate = 2-C-methyl-D-erythritol 2,4-cyclic diphosphate + CMP [RHEA:23864]
Step 5 of 6: (E)-4-hydroxy-3-methylbut-2-enyl-diphosphate synthase (flavodoxin) (EC 1.17.7.3). Genes: ispG (HNQ40_002985, A0A7X0H8E8)
  (2E)-4-hydroxy-3-methylbut-2-enyl diphosphate + oxidized [flavodoxin] + H2O + 2 H(+) = 2-C-methyl-D-erythritol 2,4-cyclic diphosphate + reduced [flavodoxin] [RHEA:43604]
Step 6 of 6: 4-hydroxy-3-methylbut-2-enyl diphosphate reductase (EC 1.17.7.4). Genes: ispH (HNQ40_002952, A0A7X0LLZ9)
  isopentenyl diphosphate + 2 oxidized [2Fe-2S]-[ferredoxin] + H2O = (2E)-4-hydroxy-3-methylbut-2-enyl diphosphate + 2 reduced [2Fe-2S]-[ferredoxin] + 2 H(+) [RHEA:24488]
  dimethylallyl diphosphate + 2 oxidized [2Fe-2S]-[ferredoxin] + H2O = (2E)-4-hydroxy-3-methylbut-2-enyl diphosphate + 2 reduced [2Fe-2S]-[ferredoxin] + 2 H(+) [RHEA:24825]
